MapMan bin: RNA > regulation of transcription > WRKY domain transcription factor family
Species: Eucalyptus grandis
Database: MapMan bin assignment (MapMan 3, Phytozome 201)
Identifier: 27.3.32
Parent bin: RNA > regulation of transcription

Genes assigned to this bin (80):
LOC104453908, LOC104415245, LOC104441359, LOC104456669, EUGRSUZ_E02244, LOC104448155, LOC104456678, LOC104425117, LOC104443402, LOC104423328, LOC104419406, LOC104436089, LOC120295620, LOC104419129, LOC104434780, LOC104439811, EUGRSUZ_K03196, LOC104418194, LOC104426344, LOC104453915, LOC104420978, LOC104447869, LOC104419220, LOC104418195, LOC104435925,
LOC104448210, LOC104419351, LOC104434800, LOC104435594, LOC104441711, LOC104433420, EUGRSUZ_E02247, LOC104453974, LOC104437598, LOC104427549, LOC104426457, EUGRSUZ_C02545, LOC104425598, LOC104433698, LOC104445691, LOC104424479, EUGRSUZ_F04317, LOC104454471, LOC104425013, LOC104449064, LOC104434125, LOC104439453, LOC104434318, LOC104438384, LOC104454470,
LOC104452738, LOC104443982, LOC104440821, LOC104448165, EUGRSUZ_G00268, LOC104450623, LOC104442135, LOC104418534, LOC104435901, EUGRSUZ_C02481, XM_030654298.1, LOC104442133, LOC104443071, LOC104441976, LOC104422935, LOC104443404, LOC104418187, LOC104425047, LOC104415306, LOC104445025, LOC104441713, EUGRSUZ_G00258, LOC104425964, LOC104436327, LOC104424751,
LOC104423229, LOC104424035, EUGRSUZ_J01756, LOC104442163, EUGRSUZ_C02487
